Organism: Pandoraea captiosa. Proteins placed by automatic annotation (unreviewed entries).

Other members. Genes: PCA31118_03985 (A0A5E5AE06)

Pathway: nitrate reduction (assimilation) (nitrogen metabolism) in Pandoraea captiosa.
